Phenylalanine biosynthesis I

Organism: Salvia hispanica
Source: Plant Reactome R-SHI-1119389; GO: obsolete L-phenylalanine biosynthetic process from chorismate via phenylpyruvate (GO:0033585)

Inferred computationally, by protein orthology, from the curated rice pathway; names of forms and residue numbers follow that pathway's proteins.

Parent pathway: Amino acid biosynthesis

Steps in order:

1. chorismate mutase
Reaction: CRSM [plastid stroma] -> prephenate [cytosol]
Catalyst: chorismate mutase [cytosol], chorismate mutase activity (EC 5.4.99.5)
Where:
  CRSM = chorismic acid
  prephenate = prephenic acid
  chorismate mutase = any of Homologues of chorismate mutase (LOC_OS02G08410.1), g36366
  Homologues of chorismate mutase (LOC_OS02G08410.1) = any of g10393, g17871
Leads to: step 2

2. prephenate dehydratase
Reaction: prephenate -> phenylpyruvate + H2O + CO2
Compartment: cytosol
Catalyst: prephenate dehydratase, prephenate dehydratase activity (EC 4.2.1.51)
Where:
  phenylpyruvate = keto-phenylpyruvic acid
  prephenate dehydratase = any of Homologues of P-protein (LOC_OS07G49390.1), g11673
  Homologues of P-protein (LOC_OS07G49390.1) = any of g18703, g46113
Leads to: step 3

3. aromatic amino acid transferase
Reaction: phenylpyruvate + L-Glu -> L-Phe + 2OG
Compartment: cytosol
Catalyst: Homologues of aminotransferase / tyrosine transaminase, aromatic-amino-acid:2-oxoglutarate transaminase activity (EC 2.6.1.57)
Where:
  L-Glu = L-glutamate(1-)
  L-Phe = L-phenylalanine zwitterion
  2OG = 2-oxoglutarate(2-)
  Homologues of aminotransferase / tyrosine transaminase = any of g42396, g34983, g42397, g42395, g42402, g42403
Leads on, in another pathway, to: Conversion of cytosolic phenylpyruvate into phenylacetaldehyde (in Phenylalanine degradation III); Phenylalanine ammonia-lyase (in Phenylpropanoid biosynthesis, initial reactions)

Genes (12): g10393, g11673, g17871, g18703, g34983, g36366, g42395, g42396, g42397, g42402, g42403, g46113